A KEGG organism pathway
Organism: Sphaerochaeta pleomorpha (Prokaryotes > Bacteria > Spirochaetota > Sphaerochaeta)
Projected from a reference pathway through KEGG orthologs, so not all of it need apply to this organism.

Reactions:
  Phenylpyruvate <=> L-Phenylalanine. L-Phenylalanine + 2-Oxoglutarate <=> Phenylpyruvate + L-Glutamate (R00694, EC 2.6.1.1, 2.6.1.9). Catalysed by aspartate aminotransferase: SpiGrapes_2923; histidinol-phosphate aminotransferase: SpiGrapes_1302.

The pathway described above: Phenylalanine metabolism - Sphaerochaeta pleomorpha
KEGG pathway sgp00360
Class: Metabolism > Amino acid metabolism
